Entner-Doudoroff pathway in Mesotoga prima MesG1.Ag.4.2

Genome GCF_000147715.2 (Thermotogota); 1 of 1 orthologous groups present.

- Eda, 2-keto-3-deoxy-6-phosphogluconate aldolase (COG0800; EC 4.1.2.14): THEBA_RS08965 (WP_014731269.1, 202 aa), THEBA_RS09000 (WP_014731273.1, 208 aa)
  2-dehydro-3-deoxy-6-phospho-D-gluconate = D-glyceraldehyde 3-phosphate + pyruvate
